# Protein homeostasis > ubiquitin-proteasome system > 26S proteasome > 20S core particle > beta-type components > component beta type-3

Organism: Secale cereale
Source: MapMan bin assignment (PLAZA 5.0)

Genes assigned to this bin (6):
GWHGASIY001628 GWHGASIY006325 GWHGASIY013591 GWHGASIY031379 GWHGASIY031501 GWHGASIY036487

Identifier: 19.2.5.1.2.3
Parent bin: Protein homeostasis > ubiquitin-proteasome system > 26S proteasome > 20S core particle > beta-type components
